Phytic acid biosynthesis

Organism: Malus domestica
Source: Plant Reactome R-MDO-9640027; GO: myo-inositol hexakisphosphate biosynthetic process (GO:0010264)

Inferred computationally, by protein orthology, from the curated rice pathway; names of forms and residue numbers follow that pathway's proteins.

Parent pathway: Secondary metabolism
Child pathways:
- Phytic acid biosynthesis (lipid-independent)

Participating genes (sub-pathways included) (10): LOC103403679, LOC103420816, LOC103422491, LOC103434428, LOC103436308, LOC103444921, LOC103456328, MD06G0030800, MD06G0053300, MD06G0103600